One subsystem of EMBL GEMs Thermoactinospora rubra YIM 77501, a genome-scale metabolic model of Thermoactinospora rubra YIM 77501: 5 reactions and 3 genes.
The model file names no subsystems; reactions are grouped by the subsystem or pathway that their identifiers have in BiGG, VMH, KEGG or MetaCyc, so a group may be only a fragment of its pathway.

- H2O + 2-Methylprop-2-enoyl-CoA → (S)-3-Hydroxyisobutyryl-CoA in the cytosol. 3-hydroxyacyl-CoA dehydratase (3-hydroxyisobutyryl-CoA) (mitochondria) (EC 4.2.1.17), no gene assigned.
- H2O + Trans-2-Methylbut-2-enoyl-CoA ⇌ (S)-3-Hydroxy-2-methylbutyryl-CoA in the cytosol. 2 Methylprop 2 enoyl CoA  2 Methylbut 2 enoyl CoA (EC 4.2.1.17), encoded by WP_084957540.1.
- NAD+ + (S)-3-Hydroxy-2-methylbutyryl-CoA ⇌ H+ + NADH + 2-Methyl-3-acetoacetyl-CoA in the cytosol. 3 hydroxyacyl CoA dehydrogenase  2 Methylacetoacetyl CoA (EC 1.1.1.35), no gene assigned.
- CoA + 2-Methyl-3-acetoacetyl-CoA → Acetyl-CoA + Propanoyl-CoA in the cytosol. 2-Methylacetyl-CoA thiolase (EC 2.3.1.9), encoded by WP_084957158.1 or WP_084965572.1.
- (S)-3-Methyl-2-oxopentanoate + CoA + NAD+ → CO2 + NADH + 2-Methylbutanoyl-CoA in the cytosol. 2-oxoisovalerate dehydrogenase (acylating; 3-methyl-2-oxopentanoate) (EC 1.2.1.25), no gene assigned.

Genes: WP_084957540.1, WP_084957158.1, WP_084965572.1

Subsystem: Valine, leucine and isoleucine degradation